A KEGG organism pathway
Organism: Enterococcus thailandicus (Prokaryotes > Bacteria > Bacilli > Enterococcus)
The steps and any description are KEGG's general ones. This genome's genes are matched to them by orthology.

Genes:
* CK496_08550: undecaprenyl/decaprenyl-phosphate alpha-N-acetylglucosaminyl 1-phosphate transferase [K02851; EC 2.7.8.33, 2.7.8.35]
* CK496_04725: glycosyl transferase [K11936; EC 2.4.1.-]
* cysE (CK496_11895): serine O-acetyltransferase [K00640; EC 2.3.1.30]

Name of this pathway: Exopolysaccharide biosynthesis - Enterococcus thailandicus
KEGG pathway eth00543
Class: Metabolism > Glycan biosynthesis and metabolism

Extracellular polysaccharides or exopolysaccharides (EPS) are diverse macromolecules synthesized by microorganisms and secreted into the surrounding environment. Major parts of biofilms for bacterial communities are formed by exopolysaccharides, such as colonic acid, alginate, Psl polysaccharide, poly-N-acetyl-glucosamine and vibrio polysaccharide. Other examples of EPSs include amylovoran and stewartan in plant-pathogenic bacteria, as well as industrially used xanthan.
